# Phytohormone action > jasmonic acid

Organism: Oryza sativa Kitaake
Source: MapMan bin assignment (PLAZA 5.0)

Phytohormone action > jasmonic acid > biosynthesis (15):
OsKitaake06g001700 OsKitaake08g207300 OsKitaake03g096300 OsKitaake08g207200 OsKitaake02g091700 OsKitaake03g351600 OsKitaake08g177600 OsKitaake09g056400 OsKitaake03g062000 OsKitaake02g091600 OsKitaake12g175800 OsKitaake04g222500 OsKitaake03g227200 OsKitaake03g027300 OsKitaake02g074000

Phytohormone action > jasmonic acid > perception and signal transduction (5):
OsKitaake01g403000, OsKitaake03g121700, OsKitaake03g210300, OsKitaake05g181600, OsKitaake07g229000

Phytohormone action > jasmonic acid > conjugation and degradation (8):
OsKitaake01g084900, OsKitaake01g406500, OsKitaake05g178800, OsKitaake05g280200, OsKitaake11g034200, OsKitaake11g134400, OsKitaake12g038200, OsKitaake12g116400

Identifier: 11.7
Parent bin: Phytohormone action
Child terms with annotated genes: Phytohormone action > jasmonic acid > biosynthesis (15); Phytohormone action > jasmonic acid > perception and signal transduction (5); Phytohormone action > jasmonic acid > conjugation and degradation (8)
